AMP biosynthesis via de novo pathway in Methanococcus voltae A3

Class: Purine metabolism. Proteins placed by automatic annotation (unreviewed entries).

Sub-pathway: AMP from IMP
Step 1 of 2: adenylosuccinate synthase (EC 6.3.4.4). Genes: purA (Mvol_1489, D7DQL7)
  IMP + L-aspartate + GTP = N(6)-(1,2-dicarboxyethyl)-AMP + GDP + phosphate + 2 H(+) [RHEA:15753]
Step 2 of 2: adenylosuccinate lyase (EC 4.3.2.2). Genes: Mvol_1664 (D7DR42)
  N(6)-(1,2-dicarboxyethyl)-AMP = fumarate + AMP [RHEA:16853]
  (2S)-2-[5-amino-1-(5-phospho-beta-D-ribosyl)imidazole-4-carboxamido]succinate = 5-amino-1-(5-phospho-beta-D-ribosyl)imidazole-4-carboxamide + fumarate [RHEA:23920]
